Pathway: Carbapenem biosynthesis - Shewanella psychropiezotolerans
KEGG pathway spsh00332
Organism: Shewanella psychropiezotolerans (Prokaryotes > Bacteria > other Gammaproteobacteria > Shewanella)
Genes are placed on KEGG's reference pathway by orthology. The organism may not use every step.
Only part of this genome's gene assignments is listed here.
Class: Metabolism > Biosynthesis of other secondary metabolites

## Reactions
* L-Glutamate => L-Glutamyl 5-phosphate. ATP + L-Glutamate <=> ADP + L-Glutamyl 5-phosphate (R00239, EC 2.7.2.11). Catalysed by glutamate 5-kinase: proB (FM037_06675).
* L-Glutamyl 5-phosphate => L-Glutamate 5-semialdehyde. L-Glutamate 5-semialdehyde + Orthophosphate + NADP+ <=> L-Glutamyl 5-phosphate + NADPH + H+ (R03313, EC 1.2.1.41). Catalysed by glutamate-5-semialdehyde dehydrogenase: FM037_06680.
